Prostate cancer - Bubalus bubalis (water buffalo)
KEGG pathway bbub05215
Organism: Bubalus bubalis (water buffalo) (Eukaryotes > Animals > Mammals > Artiodactyla)
Genes are placed on KEGG's reference pathway by orthology. The organism may not use every step.
Class: Human Diseases > Cancer: specific types

[Interactions and regulation (reference wiring, genes placed by orthology)]
  GSTP1/102395607 [GSTP] has lost its interaction with 2-Amino-1-methyl-6-phenylimidazo[4,5-b]pyridine.
  CDKN1B has lost its interaction with the complex of CDK2 + CCNE1/CCNE2.
  The complex of CDK2 + CCNE1/CCNE2 phosphorylates RB1.
  PTEN has lost its interaction with Phosphatidylinositol-3,4,5-trisphosphate.
  NKX3-1 has lost its interaction with AKT3/AKT1/AKT2.
  AKT3/AKT1/AKT2 activates MDM2, CHUK/IKBKB/IKBKG and MTOR by phosphorylation.
  AKT3/AKT1/AKT2 inhibits CASP9, BAD, FOXO1, CDKN1A, CDKN1B and GSK3B by phosphorylation.
  CHUK/IKBKB/IKBKG phosphorylates NFKBIA.
  MDM2 inhibits TP53.
  GSK3B inhibits ATF4 group (ATF4, CREB1, CREB5, CREB3, CREB3L4, CREB3L3, CREB3L1, CREB3L2, 112580290 [ATF4]) and CTNNB1 by phosphorylation.
  ATF4 group inhibits EP300/CREBBP.
  EP300/CREBBP has lost its interaction with TP53.
  CTNNB1 inhibits EP300/CREBBP.
  CTNNB1 activates TCF7 group (TCF7, TCF7L1, TCF7L2, LEF1).
  TCF7 group induces expression of CCND1.
  E2F1/E2F2/E2F3 dissociates from RB1.
  EGF group (EGF, PDGFB, INS, PDGFC, PDGFD, IGF1, TGFA) activates EGFR group (EGFR, FGFR1, PDGFRA, ERBB2, INSRR, IGF1R, PDGFRB, FGFR2).
  EGFR group activates PIK3CA group (PIK3CA, PIK3CB, PIK3CD, PIK3R2, PIK3R1, 102395384 [PIK3R1_2_3]) and GRB2.
  PIK3CA group activates PDPK1 and AKT3/AKT1/AKT2 via Phosphatidylinositol-3,4,5-trisphosphate.
  PDPK1 activates AKT3/AKT1/AKT2 by phosphorylation.
  GRB2 activates SOS1/SOS2.
  SOS1/SOS2 activates KRAS/NRAS/112587129 [HRAS].
  KRAS/NRAS/112587129 [HRAS] activates BRAF/RAF1/ARAF.
  BRAF/RAF1/ARAF activates MAP2K1/MAP2K2 by phosphorylation.
  MAP2K1/MAP2K2 activates MAPK1/MAPK3 by phosphorylation.
  MAPK1/MAPK3 acts indirectly on AR.
  NFKB1/RELA dissociates from NFKBIA.
  NFKB1/RELA induces expression of BCL2.
  Dihydrotestosterone activates the complex of AR + HSP90AB1 group (HSP90AB1, HSP90AA1, HSP90B1, 102406400 [HSP90A], 102410871 [HSP90A]).
  The complex of AR + HSP90AB1 group activates AR.
  Testosterone activates the complex of AR + HSP90AB1 group.
  Progesterone/Flutamide/Estradiol-17beta activates the complex of AR + HSP90AB1 group.

[Genes]
  PIK3CA (102400519): phosphatidylinositol 4,5-bisphosphate 3-kinase catalytic subunit alpha isoform [K00922; EC 2.7.1.153]
  PIK3CB (102404165): phosphatidylinositol 4,5-bisphosphate 3-kinase catalytic subunit beta isoform isoform X1 [K00922; EC 2.7.1.153]
  PIK3CD (102404610): phosphatidylinositol 4,5-bisphosphate 3-kinase catalytic subunit delta isoform isoform X1 [K00922; EC 2.7.1.153]
  PTEN (102405361): phosphatidylinositol 3,4,5-trisphosphate 3-phosphatase and dual-specificity protein phosphatase PTEN [K01110; EC 3.1.3.16, 3.1.3.48, 3.1.3.67]
  PLAT (102398577): tissue-type plasminogen activator [K01343; EC 3.4.21.68]
  PLAU (102406987): urokinase-type plasminogen activator isoform X1 [K01348; EC 3.4.21.73]
  MMP3 (102413066): stromelysin-1 [K01394; EC 3.4.24.17]
  MMP9 (102414528): matrix metalloproteinase-9 [K01403; EC 3.4.24.35]
  CTNNB1 (102396277): catenin beta-1 [K02105]
  BAD (102414298): bcl2-associated agonist of cell death [K02158]
  BCL2 (102402077): apoptosis regulator Bcl-2 isoform X3 [K02161]
  CDK2 (102398457): cyclin-dependent kinase 2 isoform X1 [K02206; EC 2.7.11.22]
  NFKB1 (102403930): nuclear factor NF-kappa-B p105 subunit isoform X2 [K02580]
  TCF7 (102408996): transcription factor 7 isoform X2 [K02620]
  102395384: phosphoinositide-3-kinase regulatory subunit alpha/beta/delta [K02649]
  PIK3R2 (102404517): phosphatidylinositol 3-kinase regulatory subunit beta isoform X1 [K02649]
  PIK3R1 (102415109): phosphatidylinositol 3-kinase regulatory subunit alpha isoform X1 [K02649]
  112587129: GTPase HRas-like [K02833]
  GSK3B (102401080): glycogen synthase kinase-3 beta isoform X2 [K03083; EC 2.7.11.26]
  SOS1 (102392913): son of sevenless homolog 1 isoform X3 [K03099]
  SOS2 (102412823): son of sevenless homolog 2 [K03099]
  HSP90AB1 (102389823): heat shock protein HSP 90-beta [K04079]
  102406400: LOW QUALITY PROTEIN: heat shock protein HSP 90-alpha-like [K04079]
  HSP90AA1 (102409833): heat shock protein HSP 90-alpha [K04079]
  102410871: LOW QUALITY PROTEIN: heat shock protein HSP 90-beta-like [K04079]
  EGF (102416325): LOW QUALITY PROTEIN: pro-epidermal growth factor [K04357]
  EGFR (102398103): epidermal growth factor receptor [K04361; EC 2.7.10.1]
  FGFR1 (102407288): fibroblast growth factor receptor 1 isoform X7 [K04362; EC 2.7.10.1]
  PDGFRA (102409620): platelet-derived growth factor receptor alpha [K04363; EC 2.7.10.1]
  GRB2 (102394713): growth factor receptor-bound protein 2 [K04364]
  BRAF (102401079): serine/threonine-protein kinase B-raf isoform X2 [K04365; EC 2.7.11.1]
  RAF1 (102412922): RAF proto-oncogene serine/threonine-protein kinase isoform X1 [K04366; EC 2.7.11.1]
  MAP2K1 (102396842): dual specificity mitogen-activated protein kinase kinase 1 isoform X1 [K04368; EC 2.7.12.2]
  MAP2K2 (102401744): dual specificity mitogen-activated protein kinase kinase 2 isoform X1 [K04369; EC 2.7.12.2]
  MAPK1 (102396206): mitogen-activated protein kinase 1 isoform X1 [K04371; EC 2.7.11.24]
  MAPK3 (102403296): mitogen-activated protein kinase 3 [K04371; EC 2.7.11.24]
  ATF4 (102393344): cyclic AMP-dependent transcription factor ATF-4 [K04374]
  112580290: cyclic AMP-dependent transcription factor ATF-4-like [K04374]
  IL1R2 (102401594): interleukin-1 receptor type 2 [K04387]
  CASP9 (102412012): caspase-9 [K04399; EC 3.4.22.62]
  TP53 (102402069): cellular tumor antigen p53 isoform X1 [K04451]
  AKT3 (102391021): RAC-gamma serine/threonine-protein kinase isoform X4 [K04456; EC 2.7.11.1]
  AKT1 (102397969): RAC-alpha serine/threonine-protein kinase isoform X1 [K04456; EC 2.7.11.1]
  AKT2 (102398761): RAC-beta serine/threonine-protein kinase [K04456; EC 2.7.11.1]
  CHUK (102399613): inhibitor of nuclear factor kappa-B kinase subunit alpha isoform X3 [K04467; EC 2.7.11.10]
  TCF7L1 (102410081): transcription factor 7-like 1 isoform X2 [K04490]
  TCF7L2 (102393101): transcription factor 7-like 2 isoform X10 [K04491]
  LEF1 (102409520): lymphoid enhancer-binding factor 1 isoform X1 [K04492]
  EP300 (102394197): histone acetyltransferase p300 isoform X4 [K04498; EC 2.3.1.48]
  CREBBP (102403750): CREB-binding protein isoform X1 [K04498; EC 2.3.1.48]
  CCND1 (102411133): G1/S-specific cyclin-D1 [K04503]
  INS (102396436): insulin [K04526]
  GRM1 (102414394): metabotropic glutamate receptor 1 [K04603]
  GRM5 (102399934): metabotropic glutamate receptor 5 [K04604]
  NFKBIA (102412626): NF-kappa-B inhibitor alpha [K04734]
  RELA (102397938): transcription factor P65 [K04735]
  ERBB2 (102398312): receptor tyrosine-protein kinase ErbB-2 [K05083; EC 2.7.10.1]
  INSRR (102402236): insulin receptor-related protein [K05086; EC 2.7.10.1]
  IGF1R (102403092): insulin-like growth factor 1 receptor isoform X2 [K05087; EC 2.7.10.1]
  PDGFRB (102392216): platelet-derived growth factor receptor beta isoform X1 [K05089; EC 2.7.10.1]
  FGFR2 (102402932): fibroblast growth factor receptor 2 isoform X12 [K05093; EC 2.7.10.1]
  PDGFC (102392849): platelet-derived growth factor C isoform X3 [K05450]
  PDGFD (102411002): platelet-derived growth factor D isoform X2 [K05450]
  IGF1 (102392528): insulin-like growth factor I isoform X6 [K05459]
  CREB1 (102401906): cyclic AMP-responsive element-binding protein 1 isoform X1 [K05870]
  PDPK1 (102410169): 3-phosphoinositide-dependent protein kinase 1 isoform X1 [K06276; EC 2.7.11.1]
  RB1 (102400134): retinoblastoma-associated protein [K06618]
  E2F3 (102394305): transcription factor E2F3 isoform X1 [K06620]
  CDKN1B (102406138): cyclin-dependent kinase inhibitor 1B [K06624]
  CDKN1A (102403077): cyclin-dependent kinase inhibitor 1 [K06625]
  CCNE1 (102389005): G1/S-specific cyclin-E1 isoform X1 [K06626]
  CCNE2 (102390852): G1/S-specific cyclin-E2 [K06626]
  MDM2 (102401535): E3 ubiquitin-protein ligase Mdm2 isoform X2 [K06643; EC 2.3.2.27]
  FOXO1 (102396402): forkhead box protein O1 [K07201]
  MTOR (102407977): serine/threonine-protein kinase mTOR [K07203; EC 2.7.11.1]
  IKBKB (102398886): inhibitor of nuclear factor kappa-B kinase subunit beta isoform X1 [K07209; EC 2.7.11.10]
  IKBKG (102394706): NF-kappa-B essential modulator isoform X6 [K07210]
  KRAS (102392995): GTPase KRas isoform X2 [K07827]
  NRAS (102399487): GTPase NRas isoform X2 [K07828]
  AR (102398956): androgen receptor isoform X1 [K08557]
  TGFA (102406217): protransforming growth factor alpha isoform X1 [K08774]
  ARAF (102392863): serine/threonine-protein kinase A-Raf isoform X2 [K08845; EC 2.7.11.1]
  CREB5 (102400864): cyclic AMP-responsive element-binding protein 5 isoform X4 [K09047]
  CREB3 (102395032): cyclic AMP-responsive element-binding protein 3 [K09048]
  CREB3L4 (102398301): cyclic AMP-responsive element-binding protein 3-like protein 4 isoform X2 [K09048]
  CREB3L3 (102400784): cyclic AMP-responsive element-binding protein 3-like protein 3 isoform X1 [K09048]
  CREB3L1 (102406078): cyclic AMP-responsive element-binding protein 3-like protein 1 isoform X1 [K09048]
  CREB3L2 (102416630): cyclic AMP-responsive element-binding protein 3-like protein 2 [K09048]
  ZEB1 (102404361): zinc finger E-box-binding homeobox 1 isoform X1 [K09299]
  NKX3-1 (102396019): homeobox protein Nkx-3.1 [K09348]
  E2F2 (102403332): transcription factor E2F2 [K09389]
  ERG (102391239): transcriptional regulator ERG isoform X5 [K09435]
  HSP90B1 (102399111): endoplasmin [K09487]
  TMPRSS2 (102409077): transmembrane protease serine 2 [K09633; EC 3.4.21.122]
  SRD5A2 (102399433): 3-oxo-5-alpha-steroid 4-dehydrogenase 2 isoform X2 [K12344; EC 1.3.1.22]
  FOLR2 (102389254): folate receptor beta isoform X1 [K13649]
  102390454: folate receptor alpha isoform X1 [K13649]
  102390798: folate receptor alpha [K13649]
  FOLH1B (102406997): putative N-acetylated-alpha-linked acidic dipeptidase [K14592; EC 3.4.17.21]
  SLC19A1 (102393355): reduced folate transporter isoform X3 [K14609]
  SLC46A1 (102404458): proton-coupled folate transporter [K14613]
  ETV5 (102411617): ETS translocation variant 5 [K15593]
  SPINT1 (102397807): Kunitz-type protease inhibitor 1 [K15619]
  PDGFB (102396940): platelet-derived growth factor subunit B isoform X1 [K17386]
  E2F1 (123464883): transcription factor E2F1 [K17454]
  GSTP1 (102391835): glutathione S-transferase P isoform X2 [K23790; EC 2.5.1.18]
  102395607: glutathione S-transferase P [K23790; EC 2.5.1.18]
